IMP biosynthesis via de novo pathway in Enterococcus hermanniensis

Class: Purine metabolism. Proteins placed by automatic annotation (unreviewed entries).

Sub-pathway: IMP from 5-formamido-1-(5-phospho-D-ribosyl)imidazole-4-carboxamide
Step 1 of 1: IMP cyclohydrolase (EC 3.5.4.10); phosphoribosylaminoimidazolecarboxamide formyltransferase (EC 2.1.2.3). Genes: purH (RV04_GL002537, A0A1L8TL47)
  IMP + H2O = 5-formamido-1-(5-phospho-D-ribosyl)imidazole-4-carboxamide [RHEA:18445]
  (6R)-10-formyltetrahydrofolate + 5-amino-1-(5-phospho-beta-D-ribosyl)imidazole-4-carboxamide = 5-formamido-1-(5-phospho-D-ribosyl)imidazole-4-carboxamide + (6S)-5,6,7,8-tetrahydrofolate [RHEA:22192]

Sub-pathway: N(1)-(5-phospho-D-ribosyl)glycinamide from 5-phospho-alpha-D-ribose 1-diphosphate
Step 1 of 2: amidophosphoribosyltransferase (EC 2.4.2.14). Genes: purF (RV04_GL002534, A0A1L8TLQ5)
  5-phospho-beta-D-ribosylamine + L-glutamate + diphosphate = 5-phospho-alpha-D-ribose 1-diphosphate + L-glutamine + H2O [RHEA:14905]
Step 2 of 2: phosphoribosylamine--glycine ligase (EC 6.3.4.13). Genes: purD (RV04_GL002538, A0A1L8TLH7)
  5-phospho-beta-D-ribosylamine + glycine + ATP = N(1)-(5-phospho-beta-D-ribosyl)glycinamide + ADP + phosphate + H(+) [RHEA:17453]

Sub-pathway: N(2)-formyl-N(1)-(5-phospho-D-ribosyl)glycinamide from N(1)-(5-phospho-D-ribosyl)glycinamide (10-formyl THF route)
Step 1 of 1: phosphoribosylglycinamide formyltransferase 1 (EC 2.1.2.2). Genes: purN (RV04_GL002536, A0A1L8TL53)
  N(1)-(5-phospho-beta-D-ribosyl)glycinamide + (6R)-10-formyltetrahydrofolate = N(2)-formyl-N(1)-(5-phospho-beta-D-ribosyl)glycinamide + (6S)-5,6,7,8-tetrahydrofolate + H(+) [RHEA:15053]

Sub-pathway: 5-amino-1-(5-phospho-D-ribosyl)imidazole from N(2)-formyl-N(1)-(5-phospho-D-ribosyl)glycinamide
Step 1 of 2: phosphoribosylformylglycinamidine synthase (EC 6.3.5.3). Genes: purS (RV04_GL002531, A0A1L8TL09), purL (RV04_GL002533, A0A1L8TLC1)
  N(2)-formyl-N(1)-(5-phospho-beta-D-ribosyl)glycinamide + L-glutamine + ATP + H2O = 2-formamido-N(1)-(5-O-phospho-beta-D-ribosyl)acetamidine + L-glutamate + ADP + phosphate + H(+) [RHEA:17129]
Step 1 of 2: phosphoribosylformylglycinamidine synthase (EC 6.3.5.3); glutaminase (EC 3.5.1.2). Genes: purQ (RV04_GL002532, A0A1L8TLL5)
  N(2)-formyl-N(1)-(5-phospho-beta-D-ribosyl)glycinamide + L-glutamine + ATP + H2O = 2-formamido-N(1)-(5-O-phospho-beta-D-ribosyl)acetamidine + L-glutamate + ADP + phosphate + H(+) [RHEA:17129]
  L-glutamine + H2O = L-glutamate + NH4(+) [RHEA:15889]
Step 2 of 2: phosphoribosylformylglycinamidine cyclo-ligase (EC 6.3.3.1). Genes: purM (RV04_GL002535, A0A1L8TL04)
  2-formamido-N(1)-(5-O-phospho-beta-D-ribosyl)acetamidine + ATP = 5-amino-1-(5-phospho-beta-D-ribosyl)imidazole + ADP + phosphate + H(+) [RHEA:23032]

Sub-pathway: 5-amino-1-(5-phospho-D-ribosyl)imidazole-4-carboxylate from 5-amino-1-(5-phospho-D-ribosyl)imidazole (N5-CAIR route)
Step 1 of 2: 5-(carboxyamino)imidazole ribonucleotide synthase (EC 6.3.4.18). Genes: purK (RV04_GL002527, A0A1L8TL37)
  5-amino-1-(5-phospho-beta-D-ribosyl)imidazole + hydrogencarbonate + ATP = 5-carboxyamino-1-(5-phospho-D-ribosyl)imidazole + ADP + phosphate + 2 H(+) [RHEA:19317]
Step 2 of 2: 5-(carboxyamino)imidazole ribonucleotide mutase (EC 5.4.99.18). Genes: purE (RV04_GL002526, A0A1L8TL45)
  5-carboxyamino-1-(5-phospho-D-ribosyl)imidazole + H(+) = 5-amino-1-(5-phospho-D-ribosyl)imidazole-4-carboxylate [RHEA:13193]

Sub-pathway: 5-amino-1-(5-phospho-D-ribosyl)imidazole-4-carboxamide from 5-amino-1-(5-phospho-D-ribosyl)imidazole-4-carboxylate
Step 1 of 2: phosphoribosylaminoimidazolesuccinocarboxamide synthase (EC 6.3.2.6). Genes: purC (RV04_GL002530, A0A1L8TL50)
  5-amino-1-(5-phospho-D-ribosyl)imidazole-4-carboxylate + L-aspartate + ATP = (2S)-2-[5-amino-1-(5-phospho-beta-D-ribosyl)imidazole-4-carboxamido]succinate + ADP + phosphate + 2 H(+) [RHEA:22628]
Step 2 of 2: adenylosuccinate lyase (EC 4.3.2.2). Genes: RV04_GL002528 (A0A1L8TLG7)
  (2S)-2-[5-amino-1-(5-phospho-beta-D-ribosyl)imidazole-4-carboxamido]succinate = 5-amino-1-(5-phospho-beta-D-ribosyl)imidazole-4-carboxamide + fumarate [RHEA:23920]
  N(6)-(1,2-dicarboxyethyl)-AMP = fumarate + AMP [RHEA:16853]
